TRNA-queuosine biosynthesis in Altererythrobacter xiamenensis

Class: tRNA modification. Proteins placed by automatic annotation (unreviewed entries).

Member: preQ1 synthase (EC 1.7.1.13). Genes: queF (SAMN06297468_0569, A0A1Y6ELU3)
  7-aminomethyl-7-carbaguanine + 2 NADP(+) = 7-cyano-7-carbaguanine + 2 NADPH + 3 H(+) [RHEA:13409]
Member: tRNA-guanosine(34) preQ1 transglycosylase (EC 2.4.2.29). Genes: tgt (SAMN06297468_2627, A0A1Y6FI76)
  7-aminomethyl-7-carbaguanine + guanosine(34) in tRNA = 7-aminomethyl-7-carbaguanosine(34) in tRNA + guanine [RHEA:24104]
Member: S-adenosylmethionine:tRNA ribosyltransferase-isomerase (EC 2.4.99.17). Genes: queA (SAMN06297468_2624, A0A1Y6FHS0)
  7-aminomethyl-7-carbaguanosine(34) in tRNA + S-adenosyl-L-methionine = epoxyqueuosine(34) in tRNA + adenine + L-methionine + 2 H(+) [RHEA:32155]
Member: epoxyqueuosine reductase (EC 1.17.99.6). Genes: queG (SAMN06297468_1132, A0A1Y6F202)
  epoxyqueuosine(34) in tRNA + AH2 = queuosine(34) in tRNA + A + H2O [RHEA:32159]
